EMBL GEMs Nocardia lijiangensis NBRC 108240: Fructose and mannose metabolism
Organism: Nocardia lijiangensis NBRC 108240
3 reactions and 4 genes.
The model file names no subsystems; reactions are grouped by the subsystem or pathway that their identifiers have in BiGG, VMH, KEGG or MetaCyc, so a group may be only a fragment of its pathway.

- D-Fructose 1-phosphate ⇌ Dihydroxyacetone phosphate + D-Glyceraldehyde in the cytosol. D Fructose 1 phosphate D glyceraldehyde 3 phosphate lyase (EC 4.1.2.13), encoded by WP_067841074.1.
- GTP + H+ + D-Mannose 1-phosphate → GDP-D-mannose + Diphosphate in the cytosol. Mannose 1 phosphate guanylyltransferase (EC 2.7.7.13), encoded by WP_067848675.1.
- NAD+ + D-Sorbitol → D-Fructose + H+ + NADH in the cytosol. D sorbitol dehydrogenase  D fructose producing (EC 1.1.1.15), encoded by WP_067833714.1 or WP_067848897.1.

Genes: WP_067841074.1, WP_067848675.1, WP_067833714.1, WP_067848897.1